Organism: Cucumis sativus
Source: MapMan bin assignment (MapMan store resource 536)

Genes assigned to this bin (1):
- csav3_2g001470

MapMan bin: Polyamine metabolism > polyamine degradation > FAD-dependent polyamine oxidase activities > polyamine oxidase (PAO5)
Identifier: 8.5.2.3
Parent bin: Polyamine metabolism > polyamine degradation > FAD-dependent polyamine oxidase activities
